MapMan bin: Phytohormone action > signalling peptides > NCRP (non-cysteine-rich-peptide) category > IDL-peptide activity > regulatory phosphatase of receptor kinase (KAPP)
Species: Chenopodium quinoa
Database: MapMan bin assignment (MapMan store resource 546)
Identifier: 11.10.1.5.3
Parent bin: Phytohormone action > signalling peptides > NCRP (non-cysteine-rich-peptide) category > IDL-peptide activity

Genes assigned to this bin (2):
- aur62043416-ra
- aur62038174-ra
